Pathway: Histidine metabolism - Desulfotomaculum nigrificans
KEGG pathway dca00340
Organism: Desulfotomaculum nigrificans (Prokaryotes > Bacteria > Clostridia > Desulfotomaculum)
Genes are placed on KEGG's reference pathway by orthology. The organism may not use every step.
Only part of this genome's gene assignments is listed here.
Class: Metabolism > Amino acid metabolism

[Histidine biosynthesis, PRPP => histidine (module M00026, complete in this genome)]
1) 5-Phospho-alpha-D-ribose 1-diphosphate <=> 1-(5-Phospho-D-ribosyl)-ATP. 1-(5-Phospho-D-ribosyl)-ATP + Diphosphate <=> ATP + 5-Phospho-alpha-D-ribose 1-diphosphate (R01071, EC 2.4.2.17). Catalysed by ATP phosphoribosyltransferase: Desca_1748; ATP phosphoribosyltransferase regulatory subunit: Desca_1750.
2) 1-(5-Phospho-D-ribosyl)-ATP => Phosphoribosyl-AMP. 1-(5-Phospho-D-ribosyl)-ATP + H2O <=> Phosphoribosyl-AMP + Diphosphate (R04035, EC 3.6.1.31). Catalysed by phosphoribosyl-AMP cyclohydrolase / phosphoribosyl-ATP pyrophosphohydrolase: Desca_1739.
3) Phosphoribosyl-AMP => 5-(5-Phospho-D-ribosylaminoformimino)-1-(5-phosphoribosyl)-imidazole-4-carboxamide. Phosphoribosyl-AMP + H2O <=> 5-(5-Phospho-D-ribosylaminoformimino)-1-(5-phosphoribosyl)-imidazole-4-carboxamide (R04037, EC 3.5.4.19). Catalysed by phosphoribosyl-AMP cyclohydrolase / phosphoribosyl-ATP pyrophosphohydrolase: Desca_1739.
4) 5-(5-Phospho-D-ribosylaminoformimino)-1-(5-phosphoribosyl)-imidazole-4-carboxamide <=> N-(5'-Phospho-D-1'-ribulosylformimino)-5-amino-1-(5''-phospho-D-ribosyl)-4-imidazolecarboxamide (R04640, EC 5.3.1.16). Catalysed by phosphoribosylformimino-5-aminoimidazole carboxamide ribotide isomerase: Desca_1741.
5) N-(5'-Phospho-D-1'-ribulosylformimino)-5-amino-1-(5''-phospho-D-ribosyl)-4-imidazolecarboxamide => D-erythro-1-(Imidazol-4-yl)glycerol 3-phosphate. N-(5'-Phospho-D-1'-ribulosylformimino)-5-amino-1-(5''-phospho-D-ribosyl)-4-imidazolecarboxamide + L-Glutamine <=> D-erythro-1-(Imidazol-4-yl)glycerol 3-phosphate + 1-(5'-Phosphoribosyl)-5-amino-4-imidazolecarboxamide + L-Glutamate (R04558, EC 4.3.2.10). Catalysed by imidazole glycerol-phosphate synthase subunit HisF: Desca_1740; imidazole glycerol-phosphate synthase subunit HisH: Desca_1742.
6) D-erythro-1-(Imidazol-4-yl)glycerol 3-phosphate => 3-(Imidazol-4-yl)-2-oxopropyl phosphate. D-erythro-1-(Imidazol-4-yl)glycerol 3-phosphate <=> 3-(Imidazol-4-yl)-2-oxopropyl phosphate + H2O (R03457, EC 4.2.1.19). Catalysed by imidazoleglycerol-phosphate dehydratase: Desca_1743.
7) 3-(Imidazol-4-yl)-2-oxopropyl phosphate <=> L-Histidinol phosphate. L-Histidinol phosphate + 2-Oxoglutarate <=> 3-(Imidazol-4-yl)-2-oxopropyl phosphate + L-Glutamate (R03243, EC 2.6.1.9). Catalysed by histidinol-phosphate aminotransferase: Desca_1746.
8) L-Histidinol phosphate => L-Histidinol. L-Histidinol phosphate + H2O <=> L-Histidinol + Orthophosphate (R03013, EC 3.1.3.15). Catalysed by histidinol-phosphatase (PHP family): Desca_1195, Desca_2352.
9) L-Histidinol => L-Histidinal. L-Histidinol + NAD+ <=> L-Histidinal + NADH + H+ (R03012, EC 1.1.1.23). Catalysed by histidinol dehydrogenase: Desca_1747.
10) L-Histidinal => L-Histidine. L-Histidinal + H2O + NAD+ <=> L-Histidine + NADH + H+ (R01163, EC 1.1.1.23). Catalysed by histidinol dehydrogenase: Desca_1747.

[Further reactions]
L-Glutamate + L-Cysteine => gamma-L-Glutamyl-L-cysteine. ATP + L-Glutamate + L-Cysteine <=> ADP + Orthophosphate + gamma-L-Glutamyl-L-cysteine (R00894, EC 6.3.2.2). Catalysed by glutamate---cysteine ligase: Desca_0777.

[Modules complete in this genome]
Histidine biosynthesis, PRPP => histidine (M00026)
